EMBL GEMs Rickettsia helvetica C9P9: Threonine and Lysine Metabolism
Organism: Rickettsia helvetica C9P9
9 reactions and 6 genes.
The model file names no subsystems; reactions are grouped by the subsystem or pathway that their identifiers have in BiGG, VMH, KEGG or MetaCyc, so a group may be only a fragment of its pathway.

1. Aspartate-semialdehyde dehydrogenase, EC 1.2.1.11
   L-Aspartate 4-semialdehyde + Nicotinamide adenine dinucleotide phosphate + Phosphate <-> 4-Phospho-L-aspartate + H+ + Nicotinamide adenine dinucleotide phosphate - reduced  (cytosol)
   Genes: WP_010423424.1

2. Aspartate kinase, EC 2.7.2.4
   L-Aspartate + ATP <-> 4-Phospho-L-aspartate + ADP  (cytosol)

3. L-allo-threonine dehydrogenase, EC 1.1.1.381
   L-Allo-threonine + Nicotinamide adenine dinucleotide phosphate <-> L-2-Amino-3-oxobutanoate + H+ + Nicotinamide adenine dinucleotide phosphate - reduced  (cytosol)

4. Dihydrodipicolinate synthase
   L-Aspartate 4-semialdehyde + Pyruvate -> 2,3-Dihydrodipicolinate + H+ + 2 H2O  (cytosol)
   Genes: WP_010423157.1

5. Dihydrodipicolinate reductase (NADPH), EC 1.3.1.26
   2,3-Dihydrodipicolinate + H+ + Nicotinamide adenine dinucleotide phosphate - reduced -> Nicotinamide adenine dinucleotide phosphate + 2,3,4,5-Tetrahydrodipicolinate  (cytosol)
   Genes: WP_010423817.1

6. Tetrahydrodipicolinate succinylase, EC 2.3.1.117
   H2O + Succinyl-CoA + 2,3,4,5-Tetrahydrodipicolinate -> Coenzyme A + N-Succinyl-2-L-amino-6-oxoheptanedioate  (cytosol)
   Genes: WP_010423677.1

7. Succinyldiaminopimelate transaminase, EC 2.6.1.17
   2-Oxoglutarate + N-Succinyl-LL-2,6-diaminoheptanedioate <-> L-Glutamate + N-Succinyl-2-L-amino-6-oxoheptanedioate  (cytosol)

8. Succinyl-diaminopimelate desuccinylase, EC 3.5.1.18
   H2O + N-Succinyl-LL-2,6-diaminoheptanedioate -> LL-2,6-Diaminoheptanedioate + Succinate  (cytosol)
   Genes: WP_010420854.1

9. Diaminopimelate epimerase, EC 5.1.1.7
   LL-2,6-Diaminoheptanedioate <-> Meso-2,6-Diaminoheptanedioate  (cytosol)
   Genes: WP_010423177.1

Genes: WP_010423424.1, WP_010423177.1, WP_010423817.1, WP_010423157.1, WP_010420854.1, WP_010423677.1